Clusters of the STRING functional association network
Organism: Cynara cardunculus var. scolymus

Aminopeptidase P, and Monodehydroascorbate reductase (NADH) activity: Ccrd_008347, Ccrd_003934, Ccrd_021859, Ccrd_018891, Ccrd_012657, Ccrd_001708
Mixed, incl. Saccharopine dehydrogenase activity, and Pyridoxal-phosphate binding site: Ccrd_004498, Ccrd_004354, Ccrd_003892, Ccrd_016363, Ccrd_010073, Ccrd_003882, Ccrd_021980
Protein lipoylation, and Tricarboxylic acid biosynthetic process: Ccrd_002995, Ccrd_021512, Ccrd_018576, Ccrd_015773, Ccrd_014249, Ccrd_012174, Ccrd_000538, LIP1, Ccrd_012796, Ccrd_009750, Ccrd_015050
Protein lipoylation: Ccrd_002995, Ccrd_018576, Ccrd_014249, Ccrd_012174, Ccrd_009750, Ccrd_015050
Mixed, incl. Polyamine biosynthetic process, and Aminotransferases, class-I, pyridoxal-phosphate-binding site: Ccrd_025241, Ccrd_024713, Ccrd_008112, Ccrd_007867, Ccrd_007866, Ccrd_006982, Ccrd_004350, Ccrd_002553, Ccrd_001931, Ccrd_001909, Ccrd_001272, Ccrd_000790, Ccrd_000635, Ccrd_000325, Ccrd_021886, Ccrd_021687, Ccrd_021397, Ccrd_020534, Ccrd_019667, Ccrd_018967, Ccrd_018824, Ccrd_016360, Ccrd_016037, Ccrd_015177, Ccrd_014535, Ccrd_012684, Ccrd_011401, Ccrd_010519, Ccrd_010209, Ccrd_009338, Ccrd_022258, Ccrd_004062, Ccrd_001941, Ccrd_000634, Ccrd_001377, Ccrd_000092, Ccrd_019092, Ccrd_014756, Ccrd_013807, Ccrd_012645, Ccrd_024170, Ccrd_026736, Ccrd_025019, Ccrd_005783, Ccrd_004868, Ccrd_017015
Cysteine and methionine metabolism: Ccrd_024713, Ccrd_008112, Ccrd_007866, Ccrd_002553, Ccrd_001909, Ccrd_000635, Ccrd_021397, Ccrd_020534, Ccrd_019667, Ccrd_018967, Ccrd_016360, Ccrd_012684, Ccrd_010519, Ccrd_009338, Ccrd_022258, Ccrd_001941, Ccrd_000634, Ccrd_001377, Ccrd_014756, Ccrd_012645, Ccrd_025019, Ccrd_004868
1-aminocyclopropane-1-carboxylate oxidase activity, and Aminotransferases, class-I, pyridoxal-phosphate-binding site: Ccrd_008112, Ccrd_007866, Ccrd_001909, Ccrd_000635, Ccrd_020534, Ccrd_019667, Ccrd_018967, Ccrd_009338, Ccrd_001377, Ccrd_025019, Ccrd_004868
Methylthioadenosine nucleosidase activity, and Beta-eliminating lyase: Ccrd_008112, Ccrd_007866, Ccrd_001909, Ccrd_009338, Ccrd_001377
DNA methylase, C-5 cytosine-specific, conserved site, and Adenosylhomocysteinase-like: Ccrd_002553, Ccrd_021397, Ccrd_010519, Ccrd_001941, Ccrd_012645
Polyamine biosynthetic process, and Glutamate decarboxylase: Ccrd_025241, Ccrd_006982, Ccrd_004350, Ccrd_001931, Ccrd_001272, Ccrd_000790, Ccrd_000325, Ccrd_021886, Ccrd_021687, Ccrd_018824, Ccrd_016037, Ccrd_015177, Ccrd_014535, Ccrd_011401, Ccrd_010209, Ccrd_004062, Ccrd_000092, Ccrd_019092, Ccrd_013807, Ccrd_024170, Ccrd_005783, Ccrd_017015
Polyamine biosynthetic process: Ccrd_025241, Ccrd_006982, Ccrd_004350, Ccrd_001931, Ccrd_001272, Ccrd_000790, Ccrd_021886, Ccrd_021687, Ccrd_016037, Ccrd_015177, Ccrd_014535, Ccrd_011401, Ccrd_004062, Ccrd_000092, Ccrd_024170, Ccrd_017015
Putrescine metabolic process, and Polyamine biosynthesis domain, conserved site: Ccrd_025241, Ccrd_006982, Ccrd_001931, Ccrd_001272, Ccrd_000790, Ccrd_021687, Ccrd_016037, Ccrd_015177, Ccrd_014535, Ccrd_000092, Ccrd_024170
Putrescine metabolic process, and Polyamine biosynthesis domain, conserved site: Ccrd_025241, Ccrd_001931, Ccrd_021687, Ccrd_016037, Ccrd_015177, Ccrd_000092
Arginine decarboxylase, and Urea cycle: Ccrd_006982, Ccrd_001272, Ccrd_000790, Ccrd_014535, Ccrd_024170
Mixed, incl. 50S ribosomal protein uL4, and Ribosomal protein L13, bacterial-type: Ccrd_001512, Ccrd_013932, Ccrd_005100, Ccrd_023178, Ccrd_018522
Glutamate decarboxylase, and Flavin amine oxidase: Ccrd_000325, Ccrd_018824, Ccrd_010209, Ccrd_019092, Ccrd_013807, Ccrd_005783
Iron-sulfur cluster assembly, and Glutaredoxin, PICOT-like: Ccrd_025335, Ccrd_024879, Ccrd_007420, Ccrd_005961, Ccrd_004422, Ccrd_003379, Ccrd_002777, Ccrd_002713, Ccrd_002520, Ccrd_001974, Ccrd_023879, Ccrd_023581, Ccrd_023292, Ccrd_023264, Ccrd_020314, Ccrd_018903, Ccrd_016577, Ccrd_015995, Ccrd_015327, Ccrd_013520, Ccrd_013071, Ccrd_012714, Ccrd_010544, Ccrd_009567, Ccrd_009569, NBP35, Ccrd_004940, Ccrd_022504, Ccrd_015326, Ccrd_014095, Ccrd_012347, Ccrd_011985, Ccrd_009981, Ccrd_008473, Ccrd_023138, Ccrd_019361, Ccrd_018135, Ccrd_016392, Ccrd_015730, Ccrd_012795, Ccrd_010140
Iron-sulfur cluster assembly, and Glutaredoxin, PICOT-like: Ccrd_024879, Ccrd_007420, Ccrd_005961, Ccrd_004422, Ccrd_003379, Ccrd_002713, Ccrd_002520, Ccrd_001974, Ccrd_023879, Ccrd_023581, Ccrd_023292, Ccrd_023264, Ccrd_020314, Ccrd_018903, Ccrd_016577, Ccrd_015995, Ccrd_015327, Ccrd_013520, Ccrd_013071, Ccrd_012714, Ccrd_010544, Ccrd_009569, Ccrd_004940, Ccrd_022504, Ccrd_015326, Ccrd_014095, Ccrd_012347, Ccrd_011985, Ccrd_009981, Ccrd_008473, Ccrd_019361, Ccrd_018135, Ccrd_016392, Ccrd_010140
Iron-sulfur cluster assembly, and Cysteine catabolic process: Ccrd_024879, Ccrd_007420, Ccrd_005961, Ccrd_003379, Ccrd_002713, Ccrd_001974, Ccrd_023879, Ccrd_023581, Ccrd_023292, Ccrd_016577, Ccrd_015995, Ccrd_015327, Ccrd_013520, Ccrd_012714, Ccrd_010544, Ccrd_009569, Ccrd_022504, Ccrd_015326, Ccrd_011985, Ccrd_018135, Ccrd_016392
Iron-sulfur cluster assembly: Ccrd_024879, Ccrd_007420, Ccrd_005961, Ccrd_002713, Ccrd_001974, Ccrd_023581, Ccrd_023292, Ccrd_015327, Ccrd_013520, Ccrd_012714, Ccrd_009569, Ccrd_015326, Ccrd_018135
Mixed, incl. LYRM4, LYR domain, and [2Fe-2S] cluster assembly: Ccrd_024879, Ccrd_001974, Ccrd_023292, Ccrd_015327, Ccrd_012714
Cysteine catabolic process, and LYRM4, LYR domain: Ccrd_003379, Ccrd_023879, Ccrd_015995, Ccrd_022504, Ccrd_016392
Glutaredoxin, PICOT-like, and BolA protein: Ccrd_002520, Ccrd_023264, Ccrd_020314, Ccrd_018903, Ccrd_013071, Ccrd_014095, Ccrd_012347, Ccrd_009981, Ccrd_008473, Ccrd_019361, Ccrd_010140
BolA protein, and Glutaredoxin, PICOT-like: Ccrd_013071, Ccrd_014095, Ccrd_012347, Ccrd_019361, Ccrd_010140
CIA complex, and MIP18 family: Ccrd_025335, Ccrd_002777, Ccrd_009567, Ccrd_015730, Ccrd_012795
Molybdenum cofactor biosynthesis, and Molybdopterin synthase/thiamin biosynthesis sulphur carrier, beta-grasp: Ccrd_008995, Ccrd_005635, Ccrd_005393, Ccrd_002507, Ccrd_020911, Ccrd_020405, Ccrd_019060, Ccrd_018625, Ccrd_017371, Ccrd_015906, Ccrd_009343, Ccrd_021714, Ccrd_019046, Ccrd_011364, Ccrd_009939, Ccrd_024010, Ccrd_024973, Ccrd_024982, Ccrd_002271, Ccrd_015470, Ccrd_013561, Ccrd_012603
Mixed, incl. Sulfur relay system, and Molybdopterin molybdotransferase activity: Ccrd_008995, Ccrd_005635, Ccrd_002507, Ccrd_020911, Ccrd_017371, Ccrd_009343, Ccrd_021714, Ccrd_009939, Ccrd_024010, Ccrd_024973, Ccrd_024982, Ccrd_013561
Mixed, incl. Ribosomal protein L16, conserved site, and Ribosomal protein S7, bacterial/organellar-type: Ccrd_008470, Ccrd_008349, Ccrd_006459, Ccrd_004839, Ccrd_020461, Ccrd_019383, Ccrd_017327, Ccrd_017323, Ccrd_022305, Ccrd_016905, Ccrd_024938, Ccrd_001589
Molybdopterin synthase complex, and Molybdopterin molybdotransferase activity: Ccrd_008995, Ccrd_017371, Ccrd_021714, Ccrd_024982, Ccrd_013561
Mixed, incl. Ribosomal protein S7, bacterial/organellar-type, and Ribosomal protein S13/S18: Ccrd_008470, Ccrd_006459, Ccrd_019383, Ccrd_022305, Ccrd_016905, Ccrd_024938
Prosthetic group metabolic process, and Fe-S metabolism associated domain: Ccrd_005393, Ccrd_019060, Ccrd_018625, Ccrd_002271, Ccrd_015470
Mixed, incl. Cytochrome b5-like heme/steroid binding domain, and Sulfate assimilation: Ccrd_025924, Ccrd_025792, Ccrd_025680, Ccrd_025681, Ccrd_024935, Ccrd_009015, Ccrd_007315, Ccrd_007017, Ccrd_006911, Ccrd_005509, Ccrd_004362, Ccrd_004285, Ccrd_004296, Ccrd_004140, Ccrd_003089, Ccrd_001162, Ccrd_022952, Ccrd_022674, Ccrd_021805, Ccrd_021689, Ccrd_021050, Ccrd_020325, Ccrd_018990, Ccrd_018438, Ccrd_017042, Ccrd_016201, Ccrd_014899, Ccrd_014018, Ccrd_013433, Ccrd_012394, Ccrd_012250, Ccrd_012041, Ccrd_010861, Ccrd_009942, Ccrd_009769, Ccrd_025678, Ccrd_007353, Ccrd_006302, Ccrd_002386, Ccrd_001072, Ccrd_022195, Ccrd_018341, Ccrd_013654, Ccrd_025679, Ccrd_025682, Ccrd_012698, Ccrd_009405
Mixed, incl. Sulfate assimilation, and Molybdenum ion binding: Ccrd_025924, Ccrd_025792, Ccrd_025680, Ccrd_025681, Ccrd_024935, Ccrd_007315, Ccrd_004362, Ccrd_004285, Ccrd_003089, Ccrd_001162, Ccrd_022674, Ccrd_021805, Ccrd_021689, Ccrd_021050, Ccrd_020325, Ccrd_018990, Ccrd_018438, Ccrd_014899, Ccrd_013433, Ccrd_012250, Ccrd_012041, Ccrd_010861, Ccrd_009769, Ccrd_025678, Ccrd_007353, Ccrd_002386, Ccrd_001072, Ccrd_022195, Ccrd_013654, Ccrd_025679, Ccrd_025682, Ccrd_012698
Sulfate assimilation, and Phosphoadenosine phosphosulphate reductase: Ccrd_025792, Ccrd_004362, Ccrd_004285, Ccrd_001162, Ccrd_021805, Ccrd_018990, Ccrd_012250, Ccrd_012041, Ccrd_007353, Ccrd_002386, Ccrd_001072, Ccrd_022195, Ccrd_013654, Ccrd_012698
Adenylylsulfate kinase activity, and Phosphoadenosine phosphosulphate reductase: Ccrd_004362, Ccrd_018990, Ccrd_012250, Ccrd_012041, Ccrd_007353, Ccrd_022195
Sulfate adenylyltransferase activity, and Sulfate reduction: Ccrd_025792, Ccrd_001162, Ccrd_002386, Ccrd_001072, Ccrd_012698
Nitrate reductase (NADH) activity, and MOSC domain: Ccrd_025924, Ccrd_025680, Ccrd_025681, Ccrd_003089, Ccrd_021689, Ccrd_021050, Ccrd_018438, Ccrd_013433, Ccrd_010861, Ccrd_025678, Ccrd_025679, Ccrd_025682
Nitrate reductase (NADH) activity: Ccrd_025924, Ccrd_025680, Ccrd_025681, Ccrd_025678, Ccrd_025679, Ccrd_025682
Cytochrome b5, heme-binding site, and Oxidoreductase FAD-binding domain: Ccrd_009015, Ccrd_007017, Ccrd_006911, Ccrd_004140, Ccrd_022952, Ccrd_017042, Ccrd_016201, Ccrd_014018, Ccrd_012394, Ccrd_009942, Ccrd_006302, Ccrd_018341, Ccrd_009405
Cytochrome b5, heme-binding site, and Oxidoreductase molybdopterin binding domain: Ccrd_009015, Ccrd_006911, Ccrd_017042, Ccrd_012394, Ccrd_009942
